MapMan bin: External stimuli response > symbiont > symbiosis signalling pathway > CCaMK-IPD3 kinase complex > component CCaMK
Species: Actinidia chinensis
Database: MapMan bin assignment (PLAZA 5.0)
Identifier: 26.10.1.5.1
Parent bin: External stimuli response > symbiont > symbiosis signalling pathway > CCaMK-IPD3 kinase complex

Genes assigned to this bin (1):
- Actinidia12137
